RNA biosynthesis > transcriptional regulation > transcription factor (BBR/BPC)
Actinidia chinensis, MapMan bin assignment (PLAZA 5.0)

Identifier: 15.5.32
Parent bin: RNA biosynthesis > transcriptional regulation

Genes assigned to this bin (11):
Actinidia22994, Actinidia28219, Actinidia11789, Actinidia31005, Actinidia20474, Actinidia06840, Actinidia01338, Actinidia29792, Actinidia15396, Actinidia14765, Actinidia17456
